Organism: Mus musculus (translated from human by orthology)

Regulation collected from pathway and interaction resources:
1. Binding partners, no direction known: [this gene product] [HINT, HuRI, IntAct; PMID 22829933, 32296183]; Ube2d1 [HINT, HuRI; PMID 21143188, 31176697]; Ube2d2 [HINT, HuRI; PMID 21143188]; Ube2e2 [HINT, HuRI; PMID 21143188]; Ube2e3 [HINT, HuRI; PMID 21143188]

Target: Trim50
Identifier: E9PVV5